Nitrate reduction (assimilation) in Neiella marina

Class: Nitrogen metabolism. Proteins placed by automatic annotation (unreviewed entries).

Other members. Genes: GCM10011369_17610 (A0A8J2U4Y6), nirB (GCM10011369_32540, A0A8J2U976)
